7,8-dihydroneopterin triphosphate biosynthesis in Oncorhynchus tshawytscha

Class: Cofactor biosynthesis. Proteins placed by automatic annotation (unreviewed entries).

Sub-pathway: 7,8-dihydroneopterin triphosphate from GTP
Step 1 of 1: GTP cyclohydrolase I (EC 3.5.4.16). Genes: GCH1 (A0A8C8FSK1), gch2 (A0A8C8GP40), LOC112250339 (A0A8C8H1X1)
  GTP + H2O = 7,8-dihydroneopterin 3'-triphosphate + formate + H(+) [RHEA:17473]
